Protoheme biosynthesis in Ehrlichia muris AS145

Class: Porphyrin-containing compound metabolism. Proteins placed by automatic annotation (unreviewed entries).

Sub-pathway: protoheme from protoporphyrin-IX
Step 1 of 1: protoporphyrin ferrochelatase (EC 4.98.1.1); coproporphyrin ferrochelatase (EC 4.99.1.9). Genes: hemH (EMUR_03275, V9R7X5)
  heme b + 2 H(+) = protoporphyrin IX + Fe(2+) [RHEA:22584]
  Fe-coproporphyrin III + 2 H(+) = coproporphyrin III + Fe(2+) [RHEA:49572]
